Organism: Caldisericum exile AZM16c01, genome GCF_000284335.1 (Other_Bacteria); 5 of 12 orthologous groups of one pathway present.

- ArgD, Acetylornithine aminotransferase (COG0160; EC 2.6.1.11): CSE_RS02750 (WP_014453121.1, 435 aa)
  N(2)-acetyl-L-ornithine + 2-oxoglutarate = N-acetyl-L-glutamate 5-semialdehyde + L-glutamate
- ArgE, Acetylornithine deacetylase (COG0624; EC 3.5.1.16): CSE_RS01730 (WP_014452905.1, 442 aa), CSE_RS02185 (WP_014453001.1, 398 aa)
  N(2)-acetyl-L-ornithine + H2O = L-ornithine + acetate
- ArgF, Ornithine carbamoyltransferase (COG0078; EC 2.1.3.3): CSE_RS02180 (WP_014453000.1, 327 aa), CSE_RS04685 (WP_014453495.1, 310 aa)
  carbamoyl phosphate + L-ornithine = L-citrulline + phosphate + H(+)
- ArgG, Argininosuccinate synthase (COG0137; EC 6.3.4.5): CSE_RS01230 (WP_014452811.1, 426 aa)
  L-citrulline + L-aspartate + ATP = 2-(N(omega)-L-arginino)succinate + AMP + diphosphate + H(+)
- ArgH, Argininosuccinate lyase (COG0165; EC 4.3.2.1): CSE_RS01235 (WP_014452812.1, 397 aa)
  2-(N(omega)-L-arginino)succinate = fumarate + L-arginine
Not found in this genome: ArgA (COG1246), ArgJ (COG1364), ArgB (COG0548), ArgC (COG0002), ArgD (COG4992), CarA (COG0505), CarB (COG0458)

Pathway or system: Arginine biosynthesis.
